MapMan bin: Protein biosynthesis > ribosome biogenesis > large ribosomal subunit (LSU) > LSU processome > 60S ribosomal subunit cytoplasmic maturation > maturation factor (OLI2)
Species: Setaria italica
Database: MapMan bin assignment (PLAZA 5.0)
Identifier: 17.1.2.2.3.6
Parent bin: Protein biosynthesis > ribosome biogenesis > large ribosomal subunit (LSU) > LSU processome > 60S ribosomal subunit cytoplasmic maturation

Genes assigned to this bin (1):
- Seita.1G301700
